Organism: Amycolatopsis marina. Proteins placed by automatic annotation (unreviewed entries).

Sub-pathway: L-cysteine from L-homocysteine and L-serine
Step 1 of 2: cystathionine beta-synthase (EC 4.2.1.22). Genes: SAMN05216266_1372 (A0A1I1CM31)
  L-homocysteine + L-serine = L,L-cystathionine + H2O [RHEA:10112]

Pathway: L-cysteine biosynthesis (amino-acid biosynthesis) in Amycolatopsis marina.
